Organism: Ceratophyllum demersum
Source: MapMan bin assignment (PLAZA 5.0)

Aminotransferase (4):
CDE02G4321, CDE07G0390, CDE04G0326, CDE04G2477

Alpha-keto dehydrogenase complex (5):
CDE02G0665, CDE05G0849, CDE06G0647, CDE11G0457, CDE12G0277

Isovaleryl-CoA-dehydrogenase (1):
CDE09G0354

3-hydroxyisobutyryl-CoA hydrolase (2):
CDE05G3610, CDE02G4434

Leucine (7):
CDE02G0388, CDE06G2352, CDE06G0094, CDE04G0003, CDE08G0153, CDE06G1267, CDE10G1185

Valine (2):
CDE02G1724, CDE02G1783

Isoleucine (1):
CDE02G1783

Acyl-CoA dehydrogenase oxidation (4):
CDE01G0120, CDE01G0592, CDE05G1545, CDE09G1029

MapMan bin: Amino acid metabolism > degradation > branched-chain amino acid
Identifier: 4.2.7
Parent bin: Amino acid metabolism > degradation
Child terms with annotated genes: Amino acid metabolism > degradation > branched-chain amino acid > branched-chain aminotransferase (BCAT) (4); Amino acid metabolism > degradation > branched-chain amino acid > branched-chain alpha-keto acid dehydrogenase complex (5); Amino acid metabolism > degradation > branched-chain amino acid > isovaleryl-CoA-dehydrogenase (IVDH) (1); Amino acid metabolism > degradation > branched-chain amino acid > 3-hydroxyisobutyryl-CoA hydrolase (CHY) (2); Amino acid metabolism > degradation > branched-chain amino acid > leucine (7); Amino acid metabolism > degradation > branched-chain amino acid > valine (2); Amino acid metabolism > degradation > branched-chain amino acid > isoleucine (1); Amino acid metabolism > degradation > branched-chain amino acid > acyl-CoA dehydrogenase oxidation (4)
